Pyridoxal 5'-phosphate salvage in Xanthomonas campestris pv. campestris str. B100

Class: Cofactor metabolism. Proteins placed by automatic annotation (unreviewed entries).

Sub-pathway: pyridoxal 5'-phosphate from pyridoxine 5'-phosphate
Step 1 of 1: pyridoxal 5'-phosphate synthase (EC 1.4.3.5). Genes: pdxH (XCCB100_1316, A0A0R4J7Z6)
  pyridoxine 5'-phosphate + O2 = pyridoxal 5'-phosphate + H2O2 [RHEA:15149]
  pyridoxamine 5'-phosphate + O2 + H2O = pyridoxal 5'-phosphate + H2O2 + NH4(+) [RHEA:15817]
